Beta-alanine biosynthesis in Cynara cardunculus var. scolymus

Class: Amino-acid biosynthesis. Proteins placed by automatic annotation (unreviewed entries).

Other members. Genes: Ccrd_014156 (A0A103YE75)
